Oxidative phosphorylation in Shewanella woodyi ATCC 51908

Class: Energy metabolism. Proteins placed by automatic annotation (unreviewed entries).

Member: cytochrome-c oxidase (EC 7.1.1.9). Genes: Swoo_2425 (B1KFZ6), Swoo_0177 (B1KM65)
  4 Fe(II)-[cytochrome c] + O2 + 8 H(+)(in) = 4 Fe(III)-[cytochrome c] + 2 H2O + 4 H(+)(out) [RHEA:11436]
Other members. Genes: Swoo_2422 (B1KFZ3)
